Subunit: DRG2
Organism: Homo sapiens

Predicted complexes listed under this subunit:
- HT_SC_Cluster357: DRG2, RWDD1 [Compleat, hu.MAP2, hu.MAP3]